Nucleotide excision repair - Acinetobacter chinensis
KEGG pathway achi03420
Organism: Acinetobacter chinensis (Prokaryotes > Bacteria > other Gammaproteobacteria > Acinetobacter)
Genes are placed on KEGG's reference pathway by orthology. The organism may not use every step.
Class: Genetic Information Processing > Replication and repair

## Genes
CDG60_10110: transcription-repair coupling factor [K03723; EC 5.6.2.4]
uvrA (CDG60_17155): excinuclease ABC subunit UvrA [K03701]
uvrB (CDG60_07020): excinuclease ABC subunit UvrB [K03702]
uvrC (CDG60_02395): excinuclease ABC subunit UvrC [K03703]
CDG60_03285: ATP-dependent helicase [K03657; EC 5.6.2.4]
CDG60_09125: hypothetical protein [K03657; EC 5.6.2.4]
CDG60_14920: DNA polymerase I [K02335; EC 2.7.7.7]
ligA (CDG60_04875): NAD-dependent DNA ligase LigA [K01972; EC 6.5.1.2]
